Pathway: RNA degradation - Paracoccus tegillarcae
KEGG pathway paro03018
Organism: Paracoccus tegillarcae (Prokaryotes > Bacteria > Alphaproteobacteria > Paracoccus)
Derived from the reference map by orthology, which does not show that the pathway is active here.
Class: Genetic Information Processing > Folding, sorting and degradation

## Genes
- CUV01_08680: RNA pyrophosphohydrolase [K08311; EC 3.6.1.-]
- CUV01_02480: ribonuclease E/G [K08300; EC 3.1.26.12]
- CUV01_16550: phosphopyruvate hydratase [K01689; EC 4.2.1.11]
- pnp (CUV01_09320): polyribonucleotide nucleotidyltransferase [K00962; EC 2.7.7.8]
- CUV01_10220: DEAD/DEAH box helicase [K11927; EC 5.6.2.7]
- rnr (CUV01_04640): ribonuclease R [K12573; EC 3.1.13.1]
- recQ (CUV01_06890): DNA helicase RecQ [K03654; EC 5.6.2.4]
- rho (CUV01_07435): transcription termination factor Rho [K03628]
- CUV01_17985: MBL fold hydrolase [K12574; EC 3.1.-.-]
- CUV01_08860: molecular chaperone DnaK [K04043]
- groL (CUV01_16955): chaperonin GroEL [K04077; EC 5.6.1.7]
- CUV01_11140: RNA chaperone Hfq [K03666]
- CUV01_14140: RNA degradosome polyphosphate kinase [K00937; EC 2.7.4.1]
- ppk2 (CUV01_11350): polyphosphate kinase 2 [K22468; EC 2.7.4.34]
- ppk2 (CUV01_17430): polyphosphate kinase 2 [K22468; EC 2.7.4.34]
- CUV01_03800: CCA tRNA nucleotidyltransferase [K00970; EC 2.7.7.19]
